Pathway: Nitrogen metabolism - Sphingomonas sp. KC8
KEGG pathway spkc00910
Organism: Sphingomonas sp. KC8 (Prokaryotes > Bacteria > Alphaproteobacteria > Sphingomonas)
The steps and any description are KEGG's general ones. This genome's genes are matched to them by orthology.
Class: Metabolism > Energy metabolism

The biological process of the nitrogen cycle is a complex interplay among different microorganisms catalyzing different reactions, where nitrogen is found in various oxidation states ranging from +5 in nitrate to -3 in ammonia. The core nitrogen cycle involves four reduction pathways and two oxidation pathways. Nitrogen fixation is the process of reducing atmospheric molecular nitrogen to ammonia, a biologically useful reduced form incorporated into amino acids and other vital compounds. The ability of fixing atmospheric nitrogen by the nitrogenase enzyme complex is present in restricted prokaryotes (diazotrophs). The other reduction pathways are assimilatory nitrate reduction and dissimilatory nitrate reduction both for conversion to ammonia, and denitrification. Denitrification is a respiration in which nitrate or nitrite is reduced as a terminal electron acceptor under low oxygen or anoxic conditions, producing gaseous nitrogen compounds (N2, NO and N2O) to the atmosphere. The two oxidation pathways are nitrification and anaerobic ammonium oxidation (anammox). Nitrification is the oxidation of ammonia (NH3) with oxygen into nitrite followed by the oxidation of nitrite into nitrate. The first step is performed by ammonia-oxidizing microorganisms (e.g., Nitrosomonas and Nitrosococcus) and the second step by nitrite-oxidizing microorganisms (e.g., Nitrobacter). Anammox is a biochemical process of oxidizing ammonium (NH4+) into dinitrogen gas (N2) using nitrite as an electron acceptor. It occurs in the anammoxosome, a membrane bound compartment inside the cytoplasm, of anammox bacteria (e.g., Planctomycetes).

Assimilatory nitrate reduction, nitrate => ammonia (module M00531, complete in this genome)
Step 1: Nitrate <=> Nitrite. Nitrite + Acceptor + H2O <=> Nitrate + Reduced acceptor (R00798, EC 1.7.99.-). Catalysed by assimilatory nitrate reductase catalytic subunit: KC8_01325.
Step 2: Nitrite => Ammonia. Ammonia + 3 NAD+ + 2 H2O <=> Nitrite + 3 NADH + 3 H+ (R00787, EC 1.7.1.4). Catalysed by nitrite reductase [NAD(P)H] small subunit: KC8_01320; nitrite reductase [NAD(P)H] large subunit: KC8_01315. Alternatively: Ammonia + 3 NADP+ + 2 H2O <=> Nitrite + 3 NADPH + 3 H+ (R00789, EC 1.7.1.4). Catalysed by nitrite reductase [NAD(P)H] small subunit: KC8_01320; nitrite reductase [NAD(P)H] large subunit: KC8_01315.

Further reactions
  Ammonia => L-Glutamine. ATP + L-Glutamate + Ammonia <=> ADP + Orthophosphate + L-Glutamine (R00253, EC 6.3.1.2). Catalysed by glutamine synthetase: KC8_07005, KC8_12735, KC8_12765.
  L-Glutamate <=> Ammonia. L-Glutamate + NAD+ + H2O <=> 2-Oxoglutarate + Ammonia + NADH + H+ (R00243, EC 1.4.1.2). Catalysed by glutamate dehydrogenase: KC8_10435.
  L-Glutamate <=> Ammonia. L-Glutamate + NADP+ + H2O <=> 2-Oxoglutarate + Ammonia + NADPH + H+ (R00248, EC 1.4.1.13, 1.4.1.4). Catalysed by glutamate dehydrogenase (NADP+): KC8_05120; glutamate synthase (NADPH) large chain: KC8_16005; glutamate synthase (NADPH) small chain: KC8_15995.
  L-Glutamine => L-Glutamate. 2 L-Glutamate + NADP+ <=> L-Glutamine + 2-Oxoglutarate + NADPH + H+ (R00114, EC 1.4.1.13). Catalysed by glutamate synthase (NADPH) large chain: KC8_16005; glutamate synthase (NADPH) small chain: KC8_15995.
  CO2 => HCO3-. HCO3- + H+ <=> CO2 + H2O (R10092, EC 4.2.1.1). Catalysed by carbonic anhydrase: KC8_02590, KC8_19380.
  2-Nitropropane => Nitrite. Ethylnitronate + Oxygen + Reduced FMN <=> Acetaldehyde + Nitrite + FMN + H2O (R00025, EC 1.13.12.16). Catalysed by nitronate monooxygenase: KC8_07285, KC8_14860.

Other genes on the map
  KC8_01300: MFS transporter [K02575]

Modules complete in this genome
  Assimilatory nitrate reduction, nitrate => ammonia (M00531)
